Organism: Dulcicalothrix desertica PCC 7102. Proteins placed by automatic annotation (unreviewed entries).

Sub-pathway: formate from pyruvate
Step 1 of 1: formate C-acetyltransferase (EC 2.3.1.54). Genes: DSM106972_053890 (A0A3S1CK07)
  formate + acetyl-CoA = pyruvate + CoA [RHEA:11844]

Pathway: pyruvate fermentation (fermentation) in Dulcicalothrix desertica PCC 7102.
